Glutamine biosynthesis in Saliniradius amylolyticus HMF8227

Genome GCF_003143555.1 (Gammaproteobacteria); 6 of 6 orthologous groups present.

- GdhA, Glutamate dehydrogenase (COG0334; EC 1.4.1.2;EC 1.4.1.4): HMF8227_RS03465 (WP_109338856.1, 444 aa), HMF8227_RS04250 (WP_109339004.1, 351 aa)
  L-glutamate + NAD(+) + H2O = 2-oxoglutarate + NH4(+) + NADH + H(+); L-glutamate + NADP(+) + H2O = 2-oxoglutarate + NH4(+) + NADPH + H(+)
- GlnA, Glutamine synthetase (COG0174; EC 6.3.1.2): HMF8227_RS00710 (WP_109338350.1, 469 aa)
  L-glutamate + NH4(+) + ATP = L-glutamine + ADP + phosphate + H(+)
- GltB1, Glutamate synthase domain 1 (COG0067; EC 1.4.1.13): HMF8227_RS12545 (WP_109340501.1, 1488 aa)
  2 L-glutamate + NADP(+) = L-glutamine + 2-oxoglutarate + NADPH + H(+)
- GltB2, Glutamate synthase domain 2 (COG0069; EC 1.4.1.13): HMF8227_RS05190 (WP_109339166.1, 543 aa), HMF8227_RS12545 (WP_109340501.1, 1488 aa)
  2 L-glutamate + NADP(+) = L-glutamine + 2-oxoglutarate + NADPH + H(+)
- GltB3, Glutamate synthase domain 3 (COG0070; EC 1.4.1.13): HMF8227_RS12545 (WP_109340501.1, 1488 aa)
  2 L-glutamate + NADP(+) = L-glutamine + 2-oxoglutarate + NADPH + H(+)
- GltD, NADPH-dependent glutamate synthase small chain (COG0493; EC 1.4.1.13): HMF8227_RS06590 (WP_109339418.1, 676 aa), HMF8227_RS12550 (WP_109340502.1, 471 aa)
  2 L-glutamate + NADP(+) = L-glutamine + 2-oxoglutarate + NADPH + H(+)
